One subsystem of EMBL GEMs Helicobacter felis ATCC 49179, a genome-scale metabolic model of Helicobacter felis ATCC 49179: 3 reactions and 3 genes.
The model file names no subsystems; reactions are grouped by the subsystem or pathway that their identifiers have in BiGG, VMH, KEGG or MetaCyc, so a group may be only a fragment of its pathway.

1. Inorganic diphosphatase, EC 3.6.1.1
   H2O + Diphosphate => H+ + 2 Phosphate  (cytosol)
   Genes: ppa [WP_013468955_1] or HFELIS_RS03300 [WP_013469120_1]

2. Inorganic triphosphatase, EC 3.6.1.25
   H2O + Inorganic triphosphate => H+ + Phosphate + Diphosphate  (cytosol)
   Genes: HFELIS_RS03300 [WP_013469120_1]

3. Phosphoenolpyruvate carboxylase, EC 4.1.1.31
   CO2 + H2O + Phosphoenolpyruvate => H+ + Oxaloacetate + Phosphate  (cytosol)
   Genes: HFELIS_RS05405 [WP_013469531_1]

Subsystem: Anaplerotic Reactions